ADP-L-glycero-beta-D-manno-heptose biosynthesis in Hwanghaeella grinnelliae

Class: Nucleotide-sugar biosynthesis. Proteins placed by automatic annotation (unreviewed entries).

Sub-pathway: ADP-L-glycero-beta-D-manno-heptose from D-glycero-beta-D-manno-heptose 7-phosphate
Step 3 of 4: D-glycero-beta-D-manno-heptose 1-phosphate adenylyltransferase (EC 2.7.7.70); D-glycero-beta-D-manno-heptose-7-phosphate kinase (EC 2.7.1.167). Genes: rfaE1 (EOI86_12495, A0A3S2W8V3)
  D-glycero-beta-D-manno-heptose 1-phosphate + ATP + H(+) = ADP-D-glycero-beta-D-manno-heptose + diphosphate [RHEA:27465]
  D-glycero-beta-D-manno-heptose 7-phosphate + ATP = D-glycero-beta-D-manno-heptose 1,7-bisphosphate + ADP + H(+) [RHEA:27473]
Step 4 of 4: ADP-glyceromanno-heptose 6-epimerase (EC 5.1.3.20). Genes: rfaD (EOI86_01220, A0A437QU50)
  ADP-D-glycero-beta-D-manno-heptose = ADP-L-glycero-beta-D-manno-heptose [RHEA:17577]
